Clusters of the STRING functional association network
Organism: Bacillus mycoides

Mixed, incl. ATPase, AAA-3, and Domain of unknown function DUF58: ARJ20368.1, ARJ20369.1, cls, ARJ20371.1, ARJ20886.1, ARJ21838.1, ARJ21839.1, ARJ21840.1, B7492_16150, ARJ22642.1, ARJ22643.1, ARJ22644.1, ARJ22645.1, ARJ23223.1
Mixed, incl. ATPase, AAA-3, and Domain of unknown function DUF58: B7492_16150, ARJ22642.1, ARJ22643.1, ARJ22644.1, ARJ22645.1
Mixed, incl. Polyprenyltransferase activity, and UvrD/REP helicase N-terminal domain: pcrB, pcrA, ligA, ARJ20065.1, ARJ20066.1
Mixed, incl. Cardiolipin synthase N-terminal, and ATPase, dynein-related, AAA domain: ARJ20368.1, ARJ20369.1, cls, ARJ20371.1, ARJ20886.1, ARJ23223.1
Mixed, incl. Peptidase M32, carboxypeptidase Taq, and PUA domain: cls-2, pepF, ARJ21308.1, ARJ21309.1, ARJ21311.1, ARJ21312.1, B7492_15280, mtnN-2, ARJ22499.1, B7492_16555, ARJ24110.1
Mixed, incl. PUA domain, and THUMP domain: ARJ21308.1, ARJ21309.1, ARJ21311.1, ARJ21312.1, ARJ24110.1
Mostly uncharacterized, incl. Sugar-specific transcriptional regulator TrmB, and AzlC protein: ARJ20538.1, ARJ21065.1, ARJ21428.1, ARJ21429.1, ARJ21430.1, ARJ21431.1, ARJ21432.1, ARJ21889.1, ARJ21890.1, ARJ21981.1, ARJ22017.1, B7492_12930, ARJ22095.1, cspA-2, ARJ22097.1, ARJ25122.1, ARJ22098.1, ARJ22154.1, ARJ22155.1, ARJ22156.1, ARJ22272.1, ARJ22448.1, ARJ22449.1, ARJ22450.1, ARJ22558.1, ARJ22559.1, ARJ22629.1, ARJ22773.1, ARJ22878.1, ARJ22879.1, ARJ22881.1, ARJ22882.1, ARJ22883.1, ARJ22884.1, ARJ22885.1, ARJ23076.1, pepF-2, ARJ23188.1, ARJ23189.1, ARJ23190.1, ARJ23191.1, ARJ23194.1, ARJ23213.1, ARJ23214.1, ARJ24076.1, ARJ24109.1, ARJ24356.1, ARJ24434.1, ARJ24435.1, ARJ24436.1, ARJ24437.1, kapB, ARJ24611.1, ARJ24632.1, ARJ25008.1, ARJ25009.1, ARJ25010.1, ARJ25011.1, ARJ25012.1, ARJ25013.1
Mostly uncharacterized, incl. Sugar-specific transcriptional regulator TrmB, and AzlC protein: ARJ20538.1, ARJ21065.1, ARJ21428.1, ARJ21429.1, ARJ21430.1, ARJ21431.1, ARJ21432.1, ARJ21889.1, ARJ21890.1, ARJ21981.1, ARJ22017.1, B7492_12930, ARJ22154.1, ARJ22155.1, ARJ22156.1, ARJ22272.1, ARJ22448.1, ARJ22449.1, ARJ22450.1, ARJ22558.1, ARJ22559.1, ARJ22629.1, ARJ22773.1, ARJ22878.1, ARJ22879.1, ARJ22881.1, ARJ22882.1, ARJ22883.1, ARJ22884.1, ARJ22885.1, ARJ23076.1, pepF-2, ARJ23188.1, ARJ23189.1, ARJ23190.1, ARJ23191.1, ARJ23194.1, ARJ23213.1, ARJ23214.1, ARJ24076.1, ARJ24109.1, ARJ24356.1, kapB, ARJ24611.1, ARJ24632.1, ARJ25008.1, ARJ25009.1, ARJ25010.1, ARJ25011.1, ARJ25012.1, ARJ25013.1
Mostly uncharacterized, incl. DinB-like domain, and N-acetyltransferase: ARJ21065.1, ARJ21981.1, ARJ22017.1, ARJ22272.1, ARJ22629.1, ARJ22878.1, ARJ22879.1, ARJ22881.1, ARJ22882.1, ARJ22883.1, ARJ22884.1, ARJ22885.1, ARJ23076.1, pepF-2, ARJ23188.1, ARJ23189.1, ARJ23190.1, ARJ23191.1, ARJ23194.1, kapB, ARJ24611.1, ARJ25008.1, ARJ25009.1, ARJ25010.1, ARJ25011.1, ARJ25012.1, ARJ25013.1
Mostly uncharacterized, incl. DinB-like domain, and N-acetyltransferase: ARJ21065.1, ARJ21981.1, ARJ22017.1, ARJ22272.1, ARJ22629.1, ARJ23076.1, pepF-2, ARJ23188.1, ARJ23189.1, ARJ23190.1, ARJ23191.1, ARJ23194.1, kapB, ARJ24611.1, ARJ25008.1, ARJ25009.1, ARJ25010.1, ARJ25011.1, ARJ25012.1, ARJ25013.1
Mixed, incl. DinB-like domain, and N-acetyltransferase: ARJ21065.1, ARJ21981.1, ARJ22017.1, ARJ22272.1, ARJ23076.1, pepF-2, ARJ23188.1, ARJ23189.1, ARJ23190.1, ARJ23191.1, ARJ24611.1
DinB-like domain, and Archaeal transcriptional regulator TrmB: ARJ21065.1, ARJ21981.1, ARJ22017.1, ARJ22272.1, ARJ24611.1
Mixed, incl. Polysaccharide transport, and Uncharacterized protein conserved in bacteria (DUF2334): ARJ25009.1, ARJ25010.1, ARJ25011.1, ARJ25012.1, ARJ25013.1
Mixed, incl. ABC-2 type transporter, and Cro/C1-type helix-turn-helix domain: ARJ22881.1, ARJ22882.1, ARJ22883.1, ARJ22884.1, ARJ22885.1
Mostly uncharacterized, incl. AzlC protein, and Branched-chain amino acid transport, AzlD: ARJ20538.1, ARJ21428.1, ARJ21429.1, ARJ21430.1, ARJ21431.1, ARJ21432.1, ARJ21889.1, ARJ21890.1, B7492_12930, ARJ22154.1, ARJ22155.1, ARJ22156.1, ARJ22448.1, ARJ22449.1, ARJ22450.1, ARJ22558.1, ARJ22559.1, ARJ22773.1, ARJ23213.1, ARJ23214.1, ARJ24076.1, ARJ24109.1, ARJ24356.1, ARJ24632.1
Mixed, incl. AzlC protein, and Branched-chain amino acid transport, AzlD: ARJ20538.1, ARJ21428.1, ARJ21429.1, ARJ21430.1, ARJ21431.1, ARJ21432.1, B7492_12930, ARJ22154.1, ARJ22155.1, ARJ22156.1, ARJ22773.1
Mixed, incl. AzlC protein, and Domain of unknown function DUF1540: ARJ20538.1, B7492_12930, ARJ22154.1, ARJ22155.1, ARJ22156.1, ARJ22773.1
Mixed, incl. AzlC protein, and Archaeal transcriptional regulator TrmB: ARJ21428.1, ARJ21429.1, ARJ21430.1, ARJ21431.1, ARJ21432.1
Mixed, incl. Uncharacterized conserved protein (DUF2196), and Putative multidrug resistance efflux transporter: ARJ23213.1, ARJ23214.1, ARJ24076.1, ARJ24109.1, ARJ24356.1, ARJ24632.1
tRNA threonylcarbamoyladenosine modification, and Bacterial nucleoid: ARJ19811.1, recR, ARJ19813.1, ARJ20019.1, yeaZ, rimI, tsaD
Mixed, incl. Adenylate kinase activity, and Cold-inducible protein YdjO: ARJ22095.1, cspA-2, ARJ22097.1, ARJ25122.1, ARJ22098.1
Mostly uncharacterized, incl. A domain in the BMP inhibitor chordin and in microbial proteins., and WYL domain: ARJ20035.1, ARJ20036.1, ARJ20037.1, ARJ20038.1, ARJ25080.1, ARJ20763.1, ARJ20764.1, ARJ20765.1, ARJ21469.1, ARJ21470.1, ARJ21471.1, ARJ21472.1, ARJ21482.1, ARJ21529.1, ARJ21643.1, B7492_11260, ARJ25108.1, ARJ21897.1, ARJ21898.1, ARJ21899.1, B7492_12085, ARJ22101.1, ARJ22102.1, ARJ22103.1, ARJ22237.1, ARJ22240.1, ARJ22241.1, ARJ22243.1, ARJ22244.1, ARJ22252.1, ARJ22485.1, ARJ22486.1, ARJ22487.1, ARJ22488.1, ARJ22489.1, ARJ22490.1, ARJ22494.1, ARJ22716.1, ARJ22745.1, ARJ22839.1, ARJ22840.1, ARJ23297.1, ARJ23298.1, B7492_24550, ARJ24183.1, ARJ24184.1, ARJ25201.1, ARJ24185.1, ARJ24186.1, ARJ24410.1, ARJ24648.1, yvdD, ARJ24650.1, ARJ24755.1, ARJ24757.1, ARJ24758.1, ARJ24772.1, chr
Mostly uncharacterized, incl. A domain in the BMP inhibitor chordin and in microbial proteins., and WYL domain: ARJ20035.1, ARJ20036.1, ARJ20037.1, ARJ20038.1, ARJ25080.1, ARJ20763.1, ARJ20764.1, ARJ20765.1, ARJ21469.1, ARJ21470.1, ARJ21471.1, ARJ21472.1, ARJ21482.1, ARJ21529.1, ARJ21643.1, B7492_11260, ARJ25108.1, ARJ21897.1, ARJ21898.1, ARJ21899.1, ARJ22101.1, ARJ22102.1, ARJ22103.1, ARJ22237.1, ARJ22240.1, ARJ22241.1, ARJ22243.1, ARJ22244.1, ARJ22252.1, ARJ22716.1, ARJ22745.1, ARJ22839.1, ARJ22840.1, ARJ23297.1, ARJ23298.1, B7492_24550, ARJ24183.1, ARJ24184.1, ARJ25201.1, ARJ24185.1, ARJ24186.1, ARJ24410.1, ARJ24648.1, yvdD, ARJ24650.1, ARJ24755.1, ARJ24757.1, ARJ24758.1, ARJ24772.1, chr
Mostly uncharacterized, incl. A domain in the BMP inhibitor chordin and in microbial proteins., and WYL domain: ARJ20035.1, ARJ20036.1, ARJ20037.1, ARJ20038.1, ARJ21482.1, B7492_11260, ARJ25108.1, ARJ21897.1, ARJ21898.1, ARJ21899.1, ARJ22252.1, ARJ22716.1, ARJ22839.1, ARJ22840.1, ARJ23297.1, ARJ23298.1, ARJ24410.1, ARJ24648.1, yvdD, ARJ24650.1, ARJ24755.1, ARJ24757.1, ARJ24758.1, ARJ24772.1, chr
Mixed, incl. A domain in the BMP inhibitor chordin and in microbial proteins., and HI0933-like protein: ARJ21482.1, B7492_11260, ARJ25108.1, ARJ21897.1, ARJ21898.1, ARJ21899.1, ARJ22252.1, ARJ22716.1, ARJ22839.1, ARJ22840.1, ARJ23297.1, ARJ23298.1, ARJ24410.1, ARJ24772.1, chr
Mixed, incl. A domain in the BMP inhibitor chordin and in microbial proteins., and Protein of unknown function DUF445: ARJ21482.1, B7492_11260, ARJ25108.1, ARJ22252.1, ARJ22716.1, ARJ23297.1, ARJ23298.1, ARJ24410.1, ARJ24772.1, chr
Mixed, incl. A domain in the BMP inhibitor chordin and in microbial proteins., and Methyltransferase domain: ARJ22252.1, ARJ22716.1, ARJ23297.1, ARJ23298.1, ARJ24410.1
Mixed, incl. HI0933-like protein, and Protein of unknown function (DUF1878): ARJ21897.1, ARJ21898.1, ARJ21899.1, ARJ22839.1, ARJ22840.1
Mixed, incl. WYL domain, and Resolvase, N terminal domain: ARJ20035.1, ARJ20036.1, ARJ20037.1, ARJ20038.1, ARJ24648.1, yvdD, ARJ24650.1
Mixed, incl. GNAT domain, and Ap4A hydrolase: ARJ21469.1, ARJ21470.1, ARJ21471.1, ARJ21472.1, ARJ21529.1, ARJ21643.1, ARJ22101.1, ARJ22102.1, ARJ22103.1, ARJ22237.1, ARJ22240.1, ARJ22241.1, ARJ22243.1, ARJ22244.1, ARJ22745.1, B7492_24550, ARJ24183.1, ARJ24184.1, ARJ25201.1, ARJ24185.1, ARJ24186.1
Mostly uncharacterized, incl. Ap4A hydrolase, and Bacteriocin immunity: ARJ21469.1, ARJ21470.1, ARJ21471.1, ARJ21472.1, ARJ21529.1, ARJ21643.1, ARJ22101.1, ARJ22102.1, ARJ22103.1, ARJ22237.1, ARJ22240.1, ARJ22241.1, ARJ22243.1, ARJ22244.1, ARJ22745.1
Mixed, incl. Response to organic substance, and Homeobox-like domain superfamily: ARJ21529.1, ARJ21643.1, ARJ22101.1, ARJ22102.1, ARJ22103.1, ARJ22745.1
Mixed, incl. Ap4A hydrolase, and Tellurite resistance protein TehB: ARJ22237.1, ARJ22240.1, ARJ22241.1, ARJ22243.1, ARJ22244.1
Mixed, incl. GNAT acetyltransferase YdfB-like, and Cupin 2, conserved barrel: B7492_24550, ARJ24183.1, ARJ24184.1, ARJ25201.1, ARJ24185.1, ARJ24186.1
Mixed, incl. Shikimate kinase activity, and Transglycosylase SLT domain 1: B7492_12085, ARJ22485.1, ARJ22486.1, ARJ22487.1, ARJ22488.1, ARJ22489.1, ARJ22490.1
Mixed, incl. Putative inner membrane exporter, YdcZ , and Cyclic nucleotide-monophosphate binding domain: ARJ20141.1, ARJ20649.1, ARJ20650.1, ARJ20651.1, ARJ20652.1, ARJ20653.1, B7492_11285, ARJ21791.1, ARJ22069.1, ARJ22070.1, ARJ22071.1, ARJ22072.1, ARJ22073.1, ARJ22074.1, ARJ22651.1, ARJ22652.1, ARJ22653.1, ARJ22654.1, ARJ22655.1, ARJ23037.1, ARJ23039.1, ARJ23040.1, ARJ23041.1, ARJ23042.1, ARJ25160.1, ARJ24970.1, nsr
Mixed, incl. Putative inner membrane exporter, YdcZ , and Crp-like helix-turn-helix domain: ARJ22069.1, ARJ22070.1, ARJ22071.1, ARJ22072.1, ARJ22073.1, ARJ22074.1, ARJ23037.1, ARJ23039.1, ARJ23040.1, ARJ23041.1, ARJ23042.1, ARJ25160.1
Mixed, incl. Putative inner membrane exporter, YdcZ , and Crp-like helix-turn-helix domain: ARJ22069.1, ARJ22070.1, ARJ22071.1, ARJ22072.1, ARJ22073.1, ARJ22074.1
Mixed, incl. 5-3 exonuclease, and Sporulation protein YtaF: ARJ22044.1, coaE, ytaF-2, mutM, polA
Putative inner membrane exporter, YdcZ, and Crp-type HTH domain: ARJ23039.1, ARJ23040.1, ARJ23041.1, ARJ23042.1, ARJ25160.1
